Reactions with no subsystem in Mannheimia succiniciproducens MBEL55E
Subsystem of EMBL GEMs Mannheimia succiniciproducens MBEL55E, a genome-scale metabolic model of Mannheimia succiniciproducens MBEL55E. It holds 11 reactions and 9 genes.

1. Alcohol dehydrogenase (propanol) (ALCD3), EC 1.1.1.202
   NAD+ + 1-Propanol ⇌ H+ + NADH + Propanal  (cytosol)
   Genes: WP_041639971.1

2. NAD(P)H-flavin oxidoreductase (FLDO), EC 1.5.1.39
   Reduced FMN + NADP+ → FMN + H+ + NADPH  (cytosol)
   Genes: WP_011199195.1

3. Flavodoxin reductase (NADPH) (FLDR), EC 1.19.1.1, 1.19.1.
   H+ + NADPH + Flavodoxin (oxidized) - obsolete → NADP+ + Flavodoxin (reduced) - obsolete  (cytosol)

4. Glutaredoxin reductase (GRXR), EC 1.8.4.2
   Glutaredoxin (oxidized) + 2 Reduced glutathione → Glutaredoxin (reduced) + Oxidized glutathione  (cytosol)
   Genes: WP_011199338.1 or WP_011199934.1 or WP_011200228.1 or WP_011200386.1

5. Acetohydroxy acid isomeroreductase (KARA1i), EC 1.1.1.86
   (S)-2-Acetolactate + H+ + NADPH → (R)-2,3-Dihydroxy-3-methylbutanoate + NADP+  (cytosol)
   Genes: WP_011199229.1

6. Nicotinate phosphoribosyltransferase (NCTPPRT)
   Nicotinate D-ribonucleotide + Diphosphate ⇌ H+ + Nicotinate + 5-Phospho-alpha-D-ribose 1-diphosphate  (cytosol)

7. Pyruvate synthase (POR_2)
   CoA + Pyruvate + Ferredoxin (oxidized form 4:2) ⇌ Acetyl-CoA + CO2 + H+ + Ferredoxin (reduced form 4:2)  (cytosol)

8. Xylose isomerase (XYLI2i), EC 5.3.1.5
   D-Fructose → D-Glucose  (cytosol)
   Genes: WP_011201518.1

9. Cystathionine g lyase (CYSTGL_1)
   H2O + L Cystathionine → 2-Oxobutanoate + L-Cysteine + Ammonium  (cytosol)

10. O succinylhomoserine lyase  L cysteine (SHSL1_1)
   L-Cysteine + O-Succinyl-L-homoserine → H+ + Succinate + L Cystathionine  (cytosol)
   Genes: WP_011200795.1

11. Biomass reaction (Growth)
   0.000215957 10-Formyltetrahydrofolate + 0.497466 L-Alanine + 0.000215957 S-Adenosyl-L-methionine + 0.286451 L-Arginine + 0.233442 L-Asparagine + 0.233442 L-Aspartate + 52.4155 ATP + 0.00504062 Calcium + 0.00504062 Chloride + 0.000557809 CoA + 9.68419e-05 Co2+ + 0.129292 CTP + 0.000686609 Cu2+ + 0.0886878 L-Cysteine + 0.0253397 DATP + 0.0261638 DCTP + 0.0261638 DGTP + 0.0253397 DTTP + 0.000215957 FAD + 0.00650293 Fe2+ + 0.00756142 Fe3+ + 0.254849 L-Glutamine + 0.254849 L-Glutamate + 0.59329 Glycine + 0.208303 GTP + 47.0666 H2O + 0.0917461 L-Histidine + 0.281354 L-Isoleucine + 0.189029 Potassium + 0.436303 L-Leucine + 0.332324 L-Lysine + 0.148832 L-Methionine + 0.00840103 Magnesium + 0.000215957 5,10-Methylenetetrahydrofolate + 0.000669178 Mn2+ + 9.68419e-05 Menaquinol 8 + 0.00177318 NAD+ + 0.000432883 NADP+ + 0.179414 L-Phenylalanine + 0.214074 L-Proline + 0.000215957 Pyridoxal 5'-phosphate + 0.000215957 Riboflavin + 0.208977 L-Serine + 0.004201 Sulfate + 0.000215957 5,6,7,8-Tetrahydrofolate + 0.000215957 Thiamine diphosphate + 0.245675 L-Threonine + 0.0550478 L-Tryptophan + 0.133541 L-Tyrosine + 0.0968419 Undecaprenyl-diphospho-N-acetylmuramoyl-(N-acetylglucosamine)-L-ala-D-glu-meso-2,6-diaminopimeloyl-D-ala-D-ala + 0.139553 UTP + 0.409798 L-Valine + 0.000330231 Zinc → 52.2462 ADP + 52.2462 H+ + 52.242 Phosphate + 0.749462 Diphosphate  (cytosol)